Organism: Lysinibacillus sphaericus. Proteins placed by automatic annotation (unreviewed entries).

Sub-pathway: menaquinol from 1,4-dihydroxy-2-naphthoate
Step 1 of 2: 1,4-dihydroxy-2-naphthoate polyprenyltransferase (EC 2.5.1.74). Genes: menA (LS41612_05835, A0A2S0JXK8), menA (LYSIN_00014, A0A2S5CWW7)
  an all-trans-polyprenyl diphosphate + 1,4-dihydroxy-2-naphthoate + H(+) = a 2-demethylmenaquinol + CO2 + diphosphate [RHEA:26478]
Step 2 of 2: demethylmenaquinone methyltransferase (EC 2.1.1.163). Genes: menG (LS41612_15620, A0A2S0K2R4), menG_3 (LYSIN_01988, A0A2S5D2B1)
  a 2-demethylmenaquinol + S-adenosyl-L-methionine = a menaquinol + S-adenosyl-L-homocysteine + H(+) [RHEA:42640]

Not placed at a step:
Member: o-succinylbenzoate synthase (EC 4.2.1.113). Genes: menC (LS41612_02260, A0A2S0JVN7), menC (LYSIN_03707, A0A2S5CVR1)
  (1R,6R)-6-hydroxy-2-succinyl-cyclohexa-2,4-diene-1-carboxylate = 2-succinylbenzoate + H2O [RHEA:10196]
Member: o-succinylbenzoate--CoA ligase (EC 6.2.1.26). Genes: menE (LS41612_05860, A0A2S0JXC1), menE (LYSIN_00019, A0A2S5CWV4)
  2-succinylbenzoate + ATP + CoA = 2-succinylbenzoyl-CoA + AMP + diphosphate [RHEA:17009]
Member: 2-succinyl-5-enolpyruvyl-6-hydroxy-3-cyclohexene-1-carboxylic-acid synthase (EC 2.2.1.9). Genes: menD (LS41612_05845, A0A2S0JXB7), menD (LYSIN_00016, A0A2S5CWP8)
  isochorismate + 2-oxoglutarate + H(+) = 5-enolpyruvoyl-6-hydroxy-2-succinyl-cyclohex-3-ene-1-carboxylate + CO2 [RHEA:25593]
Member: 2-succinyl-6-hydroxy-2,4-cyclohexadiene-1-carboxylate synthase (EC 4.2.99.20). Genes: menH (LS41612_05850, A0A2S0JXH2), menH_1 (LYSIN_00017, A0A2S5CWP4)
  5-enolpyruvoyl-6-hydroxy-2-succinyl-cyclohex-3-ene-1-carboxylate = (1R,6R)-6-hydroxy-2-succinyl-cyclohexa-2,4-diene-1-carboxylate + pyruvate [RHEA:25597]
Member: 1,4-dihydroxy-2-naphthoyl-CoA synthase (EC 4.1.3.36). Genes: menB (LYSIN_00018, A0A2S5CWT0)
  2-succinylbenzoyl-CoA + H(+) = 1,4-dihydroxy-2-naphthoyl-CoA + H2O [RHEA:26562]
Other members. Genes: menB (LS41612_05855, A0A2S0JXC2)

Pathway: menaquinone biosynthesis (quinol/quinone metabolism) in Lysinibacillus sphaericus.
